# RNA biosynthesis > RNA polymerase II-dependent transcription > transcription co-activation > TAF module shared with SAGA/TFIId complexes > component TAF12

Organism: Punica granatum
Source: MapMan bin assignment (PLAZA 5.0)

Genes assigned to this bin (2):
- PGR119G0909
- PGR142G0490

Identifier: 15.3.4.1.5
Parent bin: RNA biosynthesis > RNA polymerase II-dependent transcription > transcription co-activation > TAF module shared with SAGA/TFIId complexes
